Entner-Doudoroff pathway in Paracoccus yeei

Class: Carbohydrate metabolism. Proteins placed by automatic annotation (unreviewed entries).

Member: phosphogluconate dehydratase (EC 4.2.1.12). Genes: edd (A6J80_12885, A0A1V0GTI4)
  6-phospho-D-gluconate = 2-dehydro-3-deoxy-6-phospho-D-gluconate + H2O [RHEA:17277]
